Organism: Vitrella brassicaformis. Proteins placed by automatic annotation (unreviewed entries).

Other members. Genes: chlN (A0A0A6ZDG8)

Pathway: chlorophyll biosynthesis (light-independent) (porphyrin-containing compound metabolism) in Vitrella brassicaformis.
